Carnitine biosynthesis in Pogona vitticeps

Class: Amine and polyamine biosynthesis. Proteins placed by automatic annotation (unreviewed entries).

Member: gamma-butyrobetaine dioxygenase (EC 1.14.11.1). Genes: BBOX1 (A0A6J0TIM0)
  4-(trimethylamino)butanoate + 2-oxoglutarate + O2 = carnitine + succinate + CO2 [RHEA:24028]
